Tyrosine, Tryptophan, and Phenylalanine Metabolism in Nocardiopsis flavescens CGMCC 4 5723
Subsystem of EMBL GEMs Nocardiopsis flavescens CGMCC 4 5723, a genome-scale metabolic model of Nocardiopsis flavescens CGMCC 4 5723. It holds 19 reactions and 22 genes.
The model file names no subsystems; reactions are grouped by the subsystem or pathway that their identifiers have in BiGG, VMH, KEGG or MetaCyc, so a group may be only a fragment of its pathway.

reaction | equation | compartment | EC | gene rule | PMID
3-deoxy-D-arabino-heptulosonate 7-phosphate synthetase | D-Erythrose 4-phosphate + H2O + Phosphoenolpyruvate → 2-Dehydro-3-deoxy-D-arabino-heptonate 7-phosphate + Phosphate | cytosol | 2.5.1.54 | WP_073381553.1 or WP_073383764.1 | -
3-dehydroquinate synthase | 2-Dehydro-3-deoxy-D-arabino-heptonate 7-phosphate → 3-Dehydroquinate + Phosphate | cytosol | 4.2.3.4 | WP_073376289.1 | -
3-dehydroquinate dehydratase, irreversible | 3-Dehydroquinate → 3-Dehydroshikimate + H2O | cytosol | 4.2.1.10 | WP_073383613.1 | -
Shikimate dehydrogenase | 3-Dehydroshikimate + H+ + NADPH ⇌ NADP+ + Shikimate | cytosol | 1.1.1.282 | WP_073379546.1 or WP_073384073.1 | -
Shikimate kinase | ATP + Shikimate → ADP + H+ + Shikimate 5-phosphate | cytosol | 2.7.1.71 | WP_084736982.1 | -
3-phosphoshikimate 1-carboxyvinyltransferase | Phosphoenolpyruvate + Shikimate 5-phosphate ⇌ 5-O-(1-Carboxyvinyl)-3-phosphoshikimate + Phosphate | cytosol | 2.5.1.19 | WP_073376608.1 | -
Chorismate synthase | 5-O-(1-Carboxyvinyl)-3-phosphoshikimate → Chorismate + Phosphate | cytosol | 4.2.3.5 | WP_073376288.1 | -
Anthranilate synthase | Chorismate + L-Glutamine → Anthranilate + L-Glutamate + H+ + Pyruvate | cytosol | 4.1.3.27 | WP_073378016.1 | -
Anthranilate phosphoribosyltransferase | Anthranilate + 5-Phospho-alpha-D-ribose 1-diphosphate → Diphosphate + N-(5-Phospho-D-ribosyl)anthranilate | cytosol | 2.4.2.18 | WP_073381576.1 | -
Phosphoribosylanthranilate isomerase (irreversible) | N-(5-Phospho-D-ribosyl)anthranilate → 1-(2-Carboxyphenylamino)-1-deoxy-D-ribulose 5-phosphate | cytosol | 5.3.1.24 | WP_073378229.1 | -
Indole-3-glycerol-phosphate synthase | 1-(2-Carboxyphenylamino)-1-deoxy-D-ribulose 5-phosphate + H+ → C'-(3-Indolyl)-glycerol 3-phosphate + CO2 + H2O | cytosol | 4.1.1.48 | WP_073378209.1 | -
Tryptophan synthase (indoleglycerol phosphate) | C'-(3-Indolyl)-glycerol 3-phosphate + L-Serine → Glyceraldehyde 3-phosphate + H2O + L-Tryptophan | cytosol | 4.2.1.20 | WP_073378205.1 and WP_073378207.1 | -
Tryptophan synthase (indoleglycerol phosphate) | C'-(3-Indolyl)-glycerol 3-phosphate → Glyceraldehyde 3-phosphate + Indole | cytosol | 4.2.1.20 | WP_073378205.1 and WP_073378207.1 | -
Tryptophan synthase (indole) | Indole + L-Serine → H2O + L-Tryptophan | cytosol | 4.2.1.20 | WP_073378205.1 and WP_073378207.1 | -
Phenylalanine transaminase | 2-Oxoglutarate + L-Phenylalanine ⇌ L-Glutamate + Phenylpyruvate | cytosol | 2.6.1.9 | WP_073374172.1 or WP_073377787.1 or WP_073382269.1 | -
Tyrosine transaminase | 2-Oxoglutarate + L-Tyrosine ⇌ 3-(4-Hydroxyphenyl)pyruvate + L-Glutamate | cytosol | 2.6.1.1, 2.6.1.5, 2.6.1.57 | WP_073377787.1 or WP_073382269.1 | -
Chorismate mutase | Chorismate → Prephenate | cytosol | 5.4.99.5 | WP_073377558.1 or WP_073378120.1 | -
Prephenate dehydrogenase | NAD+ + Prephenate → 3-(4-Hydroxyphenyl)pyruvate + CO2 + NADH | cytosol | 1.3.1.12 | WP_073378117.1 | -
Prephenate dehydratase | H+ + Prephenate → CO2 + H2O + Phenylpyruvate | cytosol | 4.2.1.91 | WP_073381758.1 | -